# Integrin signaling - Muntiacus reevesi (Reeves' muntjac)
KEGG pathway mree04518
Organism: Muntiacus reevesi (Reeves' muntjac) (Eukaryotes > Animals > Mammals > Artiodactyla)
Projected from a reference pathway through KEGG orthologs, so not all of it need apply to this organism.

## Interactions and regulation (reference wiring, genes placed by orthology)
- Key: -> activation, -| inhibition, => induced expression, =| repressed expression, --- binding, -+- dissociation, ..> indirect effect, -/- lost interaction, ... state change.
- LAMC3 group (LAMC3, LAMB4, LAMA2, LAMA1, LAMA5, LAMA3, LAMA4, LAMB1, LAMB3, LAMC1, LAMC2) -> the complex of ITGB1 + ITGA3
- VCAM1 -> the complex of ITGA9 + ITGB1
- FN1 -> the complex of ITGB1 + ITGA5
- FN1 -> the complex of ITGAV + ITGB1
- COL1A1 group (COL1A1, COL1A2, COL2A1, COL4A2, COL4A1, COL4A5, COL4A6, COL4A4, COL4A3, COL6A3, COL6A2, COL6A1, COL6A5, COL9A1, COL9A2, COL9A3, 136173611 [COL6A]) -> the complex of ITGB1 + ITGA1
- LAMC3 group -> the complex of ITGB1 + ITGA1
- COL1A1 group -> the complex of ITGA2 + ITGB1
- LAMC3 group -> the complex of ITGA2 + ITGB1
- CHAD -> the complex of ITGA2 + ITGB1
- RELN -> the complex of ITGB1 + ITGA3
- THBS3 group (THBS3, THBS2, COMP, THBS4, THBS1) -> the complex of ITGB1 + ITGA3
- LAMC3 group -> the complex of ITGB1 + ITGA6
- SPP1 -> the complex of ITGA9 + ITGB1
- TNXB group (TNXB, TNR, TNN, TNC) -> the complex of ITGA9 + ITGB1
- VCAM1 -> the complex of ITGB1 + ITGA4
- MADCAM1 -> the complex of ITGB1 + ITGA4
- CDH1 -> the complex of ITGAE + ITGB7
- ICAM3/136155719 [ICAM1]/136166450 [ICAM1] -> the complex of ITGAL + ITGB2
- C3 -> the complex of ITGAM + ITGB2
- 136155719 [ICAM1]/136166450 [ICAM1] -> the complex of ITGAM + ITGB2
- FGA/FGB/FGG -> the complex of ITGAM + ITGB2
- FN1 -> the complex of ITGA8 + ITGB1
- VTN -> the complex of ITGA8 + ITGB1
- TNXB group -> the complex of ITGA8 + ITGB1
- FBN1 -> the complex of ITGB1 + ITGA5
- DSPP -> the complex of ITGB1 + ITGA5
- SPP1 -> the complex of ITGB1 + ITGA5
- THBS3 group -> the complex of ITGB1 + ITGA5
- SPP1 -> the complex of ITGAV + ITGB1
- VTN -> the complex of ITGAV + ITGB1
- VTN -> the complex of ITGAV + ITGB3
- FN1 -> the complex of ITGAV + ITGB3
- VWF -> the complex of ITGAV + ITGB3
- SPP1 -> the complex of ITGAV + ITGB3
- COL1A1 group -> the complex of ITGA10 + ITGB1
- COL1A1 group -> the complex of ITGA11 + ITGB1
- LAMC3 group -> the complex of ITGB1 + ITGA7
- LAMC3 group -> the complex of ITGA6 + ITGB4
- FN1 -> the complex of ITGA4 + ITGB7
- FN1 -> the complex of ITGB1 + ITGA4
- SPP1 -> the complex of ITGB1 + ITGA4
- THBS3 group -> the complex of ITGB1 + ITGA4
- MADCAM1 -> the complex of ITGA4 + ITGB7
- VCAM1 -> the complex of ITGA4 + ITGB7
- C3 -> the complex of ITGAX + ITGB2
- 136155719 [ICAM1]/136166450 [ICAM1] -> the complex of ITGAX + ITGB2
- FGA/FGB/FGG -> the complex of ITGAX + ITGB2
- ICAM3 -> the complex of ITGAD + ITGB2
- VCAM1 -> the complex of ITGAD + ITGB2
- FGA/FGB/FGG -> the complex of ITGAD + ITGB2
- the complex of NPNT + FREM2/FREM1 + FRAS1 -> the complex of ITGA8 + ITGB1
- FN1 -> the complex of ITGA2B + ITGB3
- VWF -> the complex of ITGA2B + ITGB3
- THBS3 group -> the complex of ITGA2B + ITGB3
- FGA/FGB/FGG -> the complex of ITGA2B + ITGB3
- THBS3 group -> the complex of ITGAV + ITGB3
- VTN -> the complex of ITGAV + ITGB5
- IBSP -> the complex of ITGAV + ITGB5
- SPP1 -> the complex of ITGAV + ITGB5
- DMP1 -> the complex of ITGAV + ITGB3
- FGA/FGB/FGG -> the complex of ITGAV + ITGB3
- TGFB1 -> the complex of ITGAV + ITGB5
- SPP1 -> the complex of ITGA4 + ITGB7
- FN1 -> the complex of ITGAD + ITGB2
- VTN -> the complex of ITGA2B + ITGB3
- FN1 -> the complex of ITGB6 + ITGAV
- TNXB group -> the complex of ITGB6 + ITGAV
- FN1 -> the complex of ITGB8 + ITGAV
- DSPP -> the complex of ITGB6 + ITGAV
- TGFB1 -> the complex of ITGB6 + ITGAV
- TGFB1 -> the complex of ITGB8 + ITGAV
- CHAD group (LAMC3, CHAD, COL1A1, COL1A2, COL2A1, COL4A2, COL4A1, COL4A5, COL4A6, COL4A4, COL4A3, COL6A3, COL6A2, COL6A1, COL6A5, COL9A1, COL9A2, COL9A3, THBS3, THBS2, COMP, THBS4, FREM2, FREM1, DMP1, DSPP, FBN1, FGA, FGB, FGG, LAMB4, FN1, NPNT, LAMA2, LAMA1, TNXB, TNR, TNN, TNC, IBSP, ICAM3, LAMA5, LAMA3, LAMA4, LAMB1, LAMB3, LAMC1, LAMC2, RELN, SPP1, TGFB1, THBS1, C3, VCAM1, VTN, VWF, FRAS1, MADCAM1, CDH1, 136173611 [COL6A], 136155719 [ICAM1], 136166450 [ICAM1]) -> the complex of ITGB1 group (ITGB1, ITGB2, ITGB3, ITGB4, ITGB5, ITGB6, ITGB7, ITGB8) + ITGA11 group (ITGA11, ITGA6, ITGA1, ITGA2, ITGA2B, ITGA3, ITGA4, ITGA5, ITGA7, ITGA9, ITGAD, ITGAE, ITGAL, ITGAM, ITGAV, ITGAX, ITGA10, ITGA8)
- the complex of ITGB1 group + ITGA11 group -> FLNA/FLNB; TLN1/TLN2; VCL; PXN; ACTN4/ACTN1; FERMT2/FERMT1/FERMT3; the complex of PARVG/PARVA/PARVB + LIMS1/LIMS2 + ILK; PTK2; SRC
- PXN -> ACTG1/ACTB
- VCL -> ACTG1/ACTB
- TLN1/TLN2 -> ACTG1/ACTB
- FLNA/FLNB -> ACTG1/ACTB
- the complex of PARVG/PARVA/PARVB + LIMS1/LIMS2 + ILK -> ACTG1/ACTB; ARHGEF6
- ARHGEF6 -> RAC1/RAC2/RAC3; CDC42
- CDC42 -> ACTG1/ACTB (indirect effect)
- RAC1/RAC2/RAC3 -> ACTG1/ACTB (indirect effect)
- ACTN4/ACTN1 -> ACTG1/ACTB
- SRC -> PIK3R1 group (PIK3R1, PIK3R3, PIK3R2, PIK3CD, PIK3CB, PIK3CA)
- PIK3R1 group -> AKT1/AKT2/AKT3 (indirect effect)
- AKT1/AKT2/AKT3 -> MTOR (phosphorylation)
- PTK2 -> PIK3R1 group
- ILK -| GSK3B (phosphorylation)
- ILK -> AKT1/AKT2/AKT3 (phosphorylation)
- GSK3B -| CTNNB1 (phosphorylation)
- CTNNB1 -> CCND1/CCND2/CCND3 (indirect effect)
- EGF group (EGF, VEGFD, VEGFC, HGF, IGF1, PDGFA, PDGFB, PGF, PDGFC, PDGFD, VEGFA, VEGFB) -> EGFR group (EGFR, ERBB2, FLT1, FLT4, IGF1R, KDR, MET, PDGFRA, PDGFRB)

## Genes
- PIK3CD (136168397): phosphatidylinositol-4,5-bisphosphate 3-kinase catalytic subunit alpha/beta/delta [K00922; EC 2.7.1.153]
- PIK3CB (136173277): phosphatidylinositol-4,5-bisphosphate 3-kinase catalytic subunit alpha/beta/delta [K00922; EC 2.7.1.153]
- PIK3CA (136173768): phosphatidylinositol-4,5-bisphosphate 3-kinase catalytic subunit alpha/beta/delta [K00922; EC 2.7.1.153]
- CTNNB1 (136166600): catenin beta 1 [K02105]
- PIK3R1 (136146704): phosphoinositide-3-kinase regulatory subunit alpha/beta/delta [K02649]
- PIK3R3 (136152603): phosphoinositide-3-kinase regulatory subunit alpha/beta/delta [K02649]
- PIK3R2 (136155561): phosphoinositide-3-kinase regulatory subunit alpha/beta/delta [K02649]
- GSK3B (136173713): glycogen synthase kinase 3 beta [K03083; EC 2.7.11.26]
- VWF (136173137): (RefSeq) von Willebrand factor [K03900]
- FGA (136145983): (RefSeq) fibrinogen alpha chain [K03903]
- FGB (136145711): (RefSeq) fibrinogen beta chain [K03904]
- FGG (136145897): (RefSeq) fibrinogen gamma chain isoform X1 [K03905]
- C3 (136155799): (RefSeq) complement C3 [K03990]
- EGF (136147868): epidermal growth factor [K04357]
- PDGFA (136160241): platelet-derived growth factor subunit A [K04359]
- EGFR (136166522): (RefSeq) epidermal growth factor receptor [K04361; EC 2.7.10.1]
- PDGFRA (136152653): platelet-derived growth factor receptor alpha [K04363; EC 2.7.10.1]
- RAC1 (136160297): (RefSeq) ras-related C3 botulinum toxin substrate 1 isoform X1 [K04392]
- CDC42 (136164685): (RefSeq) cell division control protein 42 homolog [K04393]
- FLNA (136154136): (RefSeq) filamin-A isoform X1 [K04437]
- AKT1 (136147120): RAC serine/threonine-protein kinase [K04456; EC 2.7.11.1]
- AKT2 (136161334): RAC serine/threonine-protein kinase [K04456; EC 2.7.11.1]
- AKT3 (136168320): RAC serine/threonine-protein kinase [K04456; EC 2.7.11.1]
- CCND1 (136169829): G1/S-specific cyclin-D1 [K04503]
- THBS3 (136144850): (RefSeq) thrombospondin-3 isoform X1 [K04659]
- THBS2 (136165069): (RefSeq) thrombospondin-2 isoform X1 [K04659]
- COMP (136165291): (RefSeq) cartilage oligomeric matrix protein [K04659]
- THBS4 (136171990): (RefSeq) thrombospondin-4 [K04659]
- ERBB2 (136148934): (RefSeq) receptor tyrosine-protein kinase erbB-2 [K05083; EC 2.7.10.1]
- IGF1R (136147032): insulin-like growth factor 1 receptor [K05087; EC 2.7.10.1]
- PDGFRB (136156275): platelet-derived growth factor receptor beta [K05089; EC 2.7.10.1]
- FLT1 (136144038): FMS-like tyrosine kinase 1 [K05096; EC 2.7.10.1]
- FLT4 (136165182): FMS-like tyrosine kinase 4 [K05097; EC 2.7.10.1]
- KDR (136152684): kinase insert domain protein receptor [K05098; EC 2.7.10.1]
- MET (136171193): proto-oncogene tyrosine-protein kinase Met [K05099; EC 2.7.10.1]
- VEGFA (136151172): vascular endothelial growth factor A [K05448]
- VEGFD (136153848): vascular endothelial growth factor C/D [K05449]
- VEGFC (136176299): vascular endothelial growth factor C/D [K05449]
- PDGFC (136145406): platelet derived growth factor C/D [K05450]
- PDGFD (136174969): platelet derived growth factor C/D [K05450]
- IGF1 (136169809): insulin-like growth factor 1 [K05459]
- HGF (136170686): hepatocyte growth factor [K05460]
- LAMC1 (136168555): laminin, gamma 1 [K05635]
- LAMB1 (136171181): laminin, beta 1 [K05636]
- LAMA2 (136165234): laminin, alpha 1/2 [K05637]
- LAMA1 (136167653): laminin, alpha 1/2 [K05637]
- CDH1 (136161108): cadherin 1, type 1, E-cadherin [K05689]
- ACTG1 (136149337): (RefSeq) actin, cytoplasmic 2 [K05692]
- ACTB (136160283): (RefSeq) actin, cytoplasmic 1 [K05692]
- ACTN4 (136161305): (RefSeq) alpha-actinin-4 isoform X1 [K05699]
- ACTN1 (136172389): (RefSeq) alpha-actinin-1 isoform X1 [K05699]
- VCL (136159880): (RefSeq) vinculin isoform X1 [K05700]
- SRC (136159577): tyrosine-protein kinase Src [K05704; EC 2.7.10.2]
- FN1 (136164936): (RefSeq) fibronectin isoform X1 [K05717]
- ITGAL (136158544): (RefSeq) integrin alpha-L isoform X1 [K05718]
- ITGB1 (136159163): (RefSeq) integrin beta-1 isoform X1 [K05719]
- PTK2 (136144691): focal adhesion kinase 1 [K05725; EC 2.7.10.2]
- ARHGEF6 (136153270): Rho guanine nucleotide exchange factor 6 [K05729]
- PXN (136145411): paxillin [K05760]
- COL1A1 (136150066): collagen type I alpha [K06236]
- COL1A2 (136171099): collagen type I alpha [K06236]
- COL4A2 (136144348): (RefSeq) collagen alpha-2(IV) chain [K06237]
- COL4A1 (136144349): (RefSeq) collagen alpha-1(IV) chain [K06237]
- COL4A5 (136153543): (RefSeq) collagen alpha-5(IV) chain isoform X1 [K06237]
- COL4A6 (136154739): (RefSeq) collagen alpha-6(IV) chain [K06237]
- COL4A4 (136164859): (RefSeq) collagen alpha-4(IV) chain isoform X1 [K06237]
- COL4A3 (136164861): (RefSeq) collagen alpha-3(IV) chain isoform X1 [K06237]
- COL6A3 (136155078): (RefSeq) collagen alpha-3(VI) chain isoform X1 [K06238]
- COL6A2 (136172998): (RefSeq) collagen alpha-2(VI) chain isoform X1 [K06238]
- COL6A1 (136173058): (RefSeq) collagen alpha-1(VI) chain [K06238]
- COL6A5 (136173188): (RefSeq) collagen alpha-5(VI) chain [K06238]
- 136173611: collagen alpha-6(VI) chain-like [K06238]
- LAMA5 (136159437): laminin, alpha 3/5 [K06240]
- LAMA3 (136166319): laminin, alpha 3/5 [K06240]
- LAMA4 (136150914): laminin, alpha 4 [K06241]
- LAMB3 (136168612): laminin, beta 3 [K06244]
- LAMB4 (136170307): laminin, beta 4 [K06245]
- LAMC2 (136169190): laminin, gamma 2 [K06246]
- LAMC3 (136163692): laminin, gamma 3 [K06247]
- CHAD (136149146): chondroadherin [K06248]
- RELN (136170805): reelin [K06249; EC 3.4.21.-]
- SPP1 (136147909): secreted phosphoprotein 1 [K06250]
- VTN (136150088): (RefSeq) vitronectin [K06251]
- TNXB (136151147): tenascin [K06252]
- TNR (136168522): tenascin [K06252]
- TNN (136169147): tenascin [K06252]
- TNC (136176306): tenascin [K06252]
- IBSP (136148029): integrin binding sialoprotein [K06253]
- TLN1 (136148687): (RefSeq) talin-1 isoform X1 [K06271]
- TLN2 (136171572): (RefSeq) talin-2 isoform X1 [K06271]
- ILK (136174522): integrin-linked kinase [K06272; EC 2.7.11.1]
- PARVG (136160510): (RefSeq) gamma-parvin [K06275]
- PARVA (136174143): (RefSeq) alpha-parvin [K06275]
- PARVB (136174887): (RefSeq) beta-parvin [K06275]
- ITGAM (136160705): (RefSeq) integrin alpha-M [K06461]
- ITGAX (136158550): integrin alpha X [K06462]
- ITGB2 (136173078): (RefSeq) integrin beta-2 [K06464]
- ITGA2B (136149446): (RefSeq) integrin alpha-IIb [K06476]
- ITGA1 (136146750): (RefSeq) integrin alpha-1 [K06480]
- ITGA2 (136146645): (RefSeq) integrin alpha-2 [K06481]
- ITGA3 (136150251): (RefSeq) integrin alpha-3 [K06482]
- ITGA4 (136165437): (RefSeq) integrin alpha-4 isoform X1 [K06483]
- ITGA5 (136167065): (RefSeq) integrin alpha-5 [K06484]
- ITGA6 (136165385): (RefSeq) integrin alpha-6 isoform X1 [K06485]
- ICAM3 (136155724): intercellular adhesion molecule 3 [K06486]
- ITGAV (136165452): (RefSeq) integrin alpha-V isoform X1 [K06487]
- 136155719: intercellular adhesion molecule 1 [K06490]
- 136166450: LOW QUALITY PROTEIN: intercellular adhesion molecule 1-like [K06490]
- ITGB3 (136149124): (RefSeq) integrin beta-3 [K06493]
- ITGAE (136150163): integrin alpha E [K06524]
- ITGB4 (136149729): (RefSeq) integrin beta-4 isoform X1 [K06525]
- VCAM1 (136148413): vascular cell adhesion molecule 1 [K06527]
- ITGA7 (136167367): (RefSeq) integrin alpha-7 isoform X1 [K06583]
- ITGA8 (136159213): integrin alpha 8 [K06584]
- ITGA9 (136166567): integrin alpha 9 [K06585]
- ITGA10 (136146459): integrin alpha 10 [K06586]
- ITGA11 (136171817): integrin alpha 11 [K06587]
- ITGB5 (136172999): integrin beta 5 [K06588]
- ITGB6 (136165331): (RefSeq) integrin beta-6 isoform X1 [K06589]
- ITGB7 (136167943): (RefSeq) integrin beta-7 [K06590]
- ITGB8 (136170430): (RefSeq) integrin beta-8 [K06591]
- ITGAD (136160706): integrin alpha D [K06594]
- MADCAM1 (136156041): mucosal vascular addressin cell adhesion molecule 1 [K06779]
- NPNT (136147940): nephronectin [K06824]
- FBN1 (136172326): fibrillin 1 [K06825]
- MTOR (136168380): serine/threonine-protein kinase mTOR [K07203; EC 2.7.11.1]
- RAC2 (136159400): Ras-related C3 botulinum toxin substrate 2 [K07860]
- RAC3 (136150285): Ras-related C3 botulinum toxin substrate 3 [K07861]
- COL9A1 (136150679): collagen type IX alpha [K08131]
- COL9A2 (136151707): collagen type IX alpha [K08131]
- COL9A3 (136159431): collagen type IX alpha [K08131]
- CCND2 (136173183): G1/S-specific cyclin-D2 [K10151]
- CCND3 (136151299): G1/S-specific cyclin-D3 [K10152]
- TGFB1 (136161363): transforming growth factor beta-1 [K13375]
- THBS1 (136172382): thrombospondin 1 [K16857]
- VEGFB (136169682): vascular endothelial growth factor B [K16858]
- PGF (136171796): placenta growth factor [K16859]
- FERMT1 (136159355): kindlin 1 [K17082]
- FERMT2 (136172671): kindlin 2 [K17083]
- FERMT3 (136169679): (RefSeq) fermitin family homolog 3 [K17084]
- PDGFB (136174196): platelet-derived growth factor subunit B [K17386]
- COL2A1 (136166110): collagen type II alpha [K19719]
- DMP1 (136153038): dentin matrix acidic phosphoprotein 1 [K23328]
- LIMS1 (136164358): LIM and senescent cell antigen-like-containing domain protein 1/2 [K23354]
- LIMS2 (136165488): LIM and senescent cell antigen-like-containing domain protein 1/2 [K23354]
- FRAS1 (136152657): extracelluar matrix protein FRAS1 [K23379]
- FREM2 (136144300): FRAS1-related extracelluar matrix protein 1/2 [K23380]
- FREM1 (136148481): FRAS1-related extracelluar matrix protein 1/2 [K23380]
- DSPP (136152621): dentin sialophosphoprotein [K23573]
- FLNB (136166723): filamin-B [K27392]
